Organism: Carpinus fangiana
Source: MapMan bin assignment (PLAZA 5.0)

Dehydro-dolichyl diphosphate synthase (1):
Cfa011689

Kinase (2):
Cfa010344, Cfa026928

MapMan bin: Protein modification > glycosylation > N-linked glycosylation > dolichol-phosphate biosynthesis
Identifier: 18.1.1.1
Parent bin: Protein modification > glycosylation > N-linked glycosylation
Child terms with annotated genes: Protein modification > glycosylation > N-linked glycosylation > dolichol-phosphate biosynthesis > dehydro-dolichyl diphosphate synthase (DPS) (1); Protein modification > glycosylation > N-linked glycosylation > dolichol-phosphate biosynthesis > dolichol kinase (DOK) (2)
